A KEGG organism pathway
Organism: Bos taurus (cow) (Eukaryotes > Animals > Mammals > Artiodactyla)
The steps and any description are KEGG's general ones. This genome's genes are matched to them by orthology.

[Reaction sequence 1]
Step 1: L-Tyrosine => 3-(4-Hydroxyphenyl)pyruvate. L-Tyrosine + 2-Oxoglutarate <=> 3-(4-Hydroxyphenyl)pyruvate + L-Glutamate (R00734, EC 2.6.1.1, 2.6.1.5). Catalysed by tyrosine aminotransferase: TAT (533481); aspartate aminotransferase, cytoplasmic: GOT1 (281206), GOT1L1 (507913); aspartate aminotransferase, mitochondrial: GOT2 (286886). Alternatively: L-Tyrosine + H2O + Oxygen <=> 3-(4-Hydroxyphenyl)pyruvate + Ammonia + Hydrogen peroxide (R00729, EC 1.4.3.2). Catalysed by L-amino-acid oxidase: IL4I1 (104968452).
Step 2: 3-(4-Hydroxyphenyl)pyruvate => Homogentisate. 3-(4-Hydroxyphenyl)pyruvate + Oxygen <=> Homogentisate + CO2 (R02521, EC 1.13.11.27). Catalysed by 4-hydroxyphenylpyruvate dioxygenase: HPD (516058).
Step 3: Homogentisate => 4-Maleylacetoacetate. Homogentisate + Oxygen <=> 4-Maleylacetoacetate (R02519, EC 1.13.11.5). Catalysed by homogentisate 1,2-dioxygenase: HGD (507496).
Step 4: 4-Maleylacetoacetate <=> 4-Fumarylacetoacetate (R03181, EC 5.2.1.2). Catalysed by maleylacetoacetate isomerase: GSTZ1 (514822).
Step 5: 4-Fumarylacetoacetate => Acetoacetate + Fumarate. Acetoacetate + Fumarate <=> 4-Fumarylacetoacetate + H2O (R01364, EC 3.7.1.2). Catalysed by fumarylacetoacetase: FAH (508724).

[Reaction sequence 2]
Step 1: L-Tyrosine => 3,4-Dihydroxy-L-phenylalanine. L-Tyrosine + Oxygen <=> 3,4-Dihydroxy-L-phenylalanine + H2O (R00731, EC 1.14.18.1). Catalysed by tyrosinase: TYR (280951). Alternatively: Tetrahydrobiopterin + L-Tyrosine + Oxygen <=> 3,4-Dihydroxy-L-phenylalanine + Dihydrobiopterin + H2O (R01815, EC 1.14.16.2). Catalysed by tyrosine 3-monooxygenase: TH (280707).
Step 2: 3,4-Dihydroxy-L-phenylalanine => Dopamine. 3,4-Dihydroxy-L-phenylalanine <=> Dopamine + CO2 (R02080, EC 4.1.1.28). Catalysed by aromatic-L-amino-acid/L-tryptophan decarboxylase: DDC (280762).
Step 3: Dopamine => L-Noradrenaline. Dopamine + 2 Ascorbate + Oxygen <=> L-Noradrenaline + 2 Monodehydroascorbate + H2O (R02535, EC 1.14.17.1). Catalysed by dopamine beta-monooxygenase: DBH (280758).
Step 4: L-Noradrenaline => L-Adrenaline. S-Adenosyl-L-methionine + L-Noradrenaline <=> S-Adenosyl-L-homocysteine + L-Adrenaline (R02533, EC 2.1.1.28). Catalysed by phenylethanolamine N-methyltransferase: PNMT (281413).

[Reaction sequence 3]
Step 1: L-Tyrosine => 3-Iodo-L-tyrosine. Hydroiodic acid + 3-Iodo-L-tyrosine <=> Iodine + L-Tyrosine (R03539, EC 1.11.1.8). Catalysed by thyroid peroxidase: TPO (525013).
Step 2: 3-Iodo-L-tyrosine => 3,5-Diiodo-L-tyrosine. Hydroiodic acid + 3,5-Diiodo-L-tyrosine <=> 3-Iodo-L-tyrosine + Iodine (R03973, EC 1.11.1.8). Catalysed by thyroid peroxidase: TPO.
Step 3: 3,5-Diiodo-L-tyrosine => Triiodothyronine. 3-Iodo-L-tyrosine + 3,5-Diiodo-L-tyrosine + Hydrogen peroxide <=> Triiodothyronine + Dehydroalanine + 2 H2O (R03953, EC 1.11.1.8). Catalysed by thyroid peroxidase: TPO.
Step 4: From the product of step 2: 3,5-Diiodo-L-tyrosine => Thyroxine. 2 3,5-Diiodo-L-tyrosine + Hydrogen peroxide <=> Thyroxine + Dehydroalanine + 2 H2O (R03208, EC 1.11.1.8). Catalysed by thyroid peroxidase: TPO.

[Further reactions]
* 3,4-Dihydroxyphenylacetaldehyde => 3,4-Dihydroxyphenylacetate. 3,4-Dihydroxyphenylacetaldehyde + NAD+ + H2O <=> 3,4-Dihydroxyphenylacetate + NADH + H+ (R03300, EC 1.2.1.5). Catalysed by aldehyde dehydrogenase (NAD(P)+): ALDH3A1 (281617), 508879, ALDH3B1 (511469).
* 3,4-Dihydroxyphenylacetate => Homovanillate. S-Adenosyl-L-methionine + 3,4-Dihydroxyphenylacetate <=> S-Adenosyl-L-homocysteine + Homovanillate (R03304, EC 2.1.1.6). Catalysed by catechol O-methyltransferase: TOMT (517795), COMT (618278).
* 3,4-Dihydroxyphenylacetaldehyde => 3,4-Dihydroxyphenylacetate. 3,4-Dihydroxyphenylacetaldehyde + NADP+ + H2O <=> 3,4-Dihydroxyphenylacetate + NADPH + H+ (R03302, EC 1.2.1.5). Catalysed by aldehyde dehydrogenase (NAD(P)+): ALDH3A1, 508879, ALDH3B1.
* L-Dopachrome <=> 5,6-Dihydroxyindole-2-carboxylate (R03673, EC 5.3.3.12). Catalysed by dopachrome tautomerase: DCT (280761).
* 5,6-Dihydroxyindole-2-carboxylate => 5,6-Indolequinone-2-carboxylic acid. 2 5,6-Dihydroxyindole-2-carboxylate + Oxygen <=> 2 5,6-Indolequinone-2-carboxylic acid + 2 H2O (R08965, EC 1.14.18.-). Catalysed by tyrosinase-related protein 1: TYRP1 (282105).
* 5,6-Dihydroxyindole => Indole-5,6-quinone. 2 5,6-Dihydroxyindole + Oxygen <=> 2 Indole-5,6-quinone + 2 H2O (R04884, EC 1.14.18.1). Catalysed by tyrosinase: TYR.
* L-Tyrosine => Tyramine. L-Tyrosine <=> Tyramine + CO2 (R00736, EC 4.1.1.28). Catalysed by aromatic-L-amino-acid/L-tryptophan decarboxylase: DDC.
* Tyramine => 4-Hydroxyphenylacetaldehyde. Tyramine + H2O + Oxygen <=> 4-Hydroxyphenylacetaldehyde + Ammonia + Hydrogen peroxide (R02382, EC 1.4.3.21, 1.4.3.4). Catalysed by monoamine oxidase: MAOA (281293), MAOB (338445); primary-amine oxidase: 100138645, AOC2 (100336082), AOC3 (281002), SAO (789307).
* 4-Hydroxyphenylacetaldehyde <=> 4-Hydroxyphenylacetate. 4-Hydroxyphenylacetaldehyde + NAD+ + H2O <=> 4-Hydroxyphenylacetate + NADH + H+ (R02695, EC 1.2.1.5). Catalysed by aldehyde dehydrogenase (NAD(P)+): ALDH3A1, 508879, ALDH3B1.
* 3-Fumarylpyruvate => Pyruvate + Fumarate. 3-Fumarylpyruvate + H2O <=> Fumarate + Pyruvate (R01085, EC 3.7.1.5). Catalysed by acylpyruvate hydrolase: FAHD1 (509273).
* Gentisate aldehyde => 2,5-Dihydroxybenzoate. 2,5-Dihydroxybenzoate + Hydrogen peroxide <=> Gentisate aldehyde + Oxygen + H2O (R02657, EC 1.2.3.1). Catalysed by aldehyde oxidase: AOX1 (338074), AOX4 (518393), AOX2 (531699).
* 4-Hydroxyphenylacetaldehyde <=> 4-Hydroxyphenylacetate. 4-Hydroxyphenylacetaldehyde + NADP+ + H2O <=> 4-Hydroxyphenylacetate + NADPH + H+ (R02697, EC 1.2.1.5). Catalysed by aldehyde dehydrogenase (NAD(P)+): ALDH3A1, 508879, ALDH3B1.
* L-Tyrosine => Dopaquinone. 3,4-Dihydroxy-L-phenylalanine + L-Tyrosine + Oxygen <=> Dopaquinone + 3,4-Dihydroxy-L-phenylalanine + H2O (R02078, EC 1.14.18.1). Catalysed by tyrosinase: TYR.
* 3-(4-Hydroxyphenyl)pyruvate <=> 2-Hydroxy-3-(4-hydroxyphenyl)propenoate (R03342, EC 5.3.2.1). Catalysed by phenylpyruvate tautomerase: MIF (280858).
* Dopamine => 3,4-Dihydroxyphenylacetaldehyde. Dopamine + H2O + Oxygen <=> 3,4-Dihydroxyphenylacetaldehyde + Ammonia + Hydrogen peroxide (R04300, EC 1.4.3.21, 1.4.3.4). Catalysed by monoamine oxidase: MAOA, MAOB; primary-amine oxidase: 100138645, AOC2, AOC3, SAO.
* Dopamine => 3-Methoxytyramine. S-Adenosyl-L-methionine + Dopamine <=> S-Adenosyl-L-homocysteine + 3-Methoxytyramine (R04301, EC 2.1.1.6). Catalysed by catechol O-methyltransferase: TOMT, COMT.
* 3-Methoxytyramine => 3-Methoxy-4-hydroxyphenylacetaldehyde. 3-Methoxytyramine + H2O + Oxygen <=> 3-Methoxy-4-hydroxyphenylacetaldehyde + Hydrogen peroxide + Ammonia (R04890, EC 1.4.3.4). Catalysed by monoamine oxidase: MAOA, MAOB.
* 3-Methoxy-4-hydroxyphenylacetaldehyde => Homovanillate. 3-Methoxy-4-hydroxyphenylacetaldehyde + NAD+ + H2O <=> Homovanillate + NADH + H+ (R04888, EC 1.2.1.5). Catalysed by aldehyde dehydrogenase (NAD(P)+): ALDH3A1, 508879, ALDH3B1.
* 3-Methoxy-4-hydroxyphenylacetaldehyde => Homovanillate. 3-Methoxy-4-hydroxyphenylacetaldehyde + NADP+ + H2O <=> Homovanillate + NADPH + H+ (R04889, EC 1.2.1.5). Catalysed by aldehyde dehydrogenase (NAD(P)+): ALDH3A1, 508879, ALDH3B1.
* L-Noradrenaline => 3,4-Dihydroxymandelaldehyde. L-Noradrenaline + H2O + Oxygen <=> 3,4-Dihydroxymandelaldehyde + Ammonia + Hydrogen peroxide (R02532, EC 1.4.3.4). Catalysed by monoamine oxidase: MAOA, MAOB.
* 3,4-Dihydroxymandelaldehyde <=> 3,4-Dihydroxymandelate. 3,4-Dihydroxymandelaldehyde + NAD+ + H2O <=> 3,4-Dihydroxymandelate + NADH + H+ (R04882, EC 1.2.1.5). Catalysed by aldehyde dehydrogenase (NAD(P)+): ALDH3A1, 508879, ALDH3B1.
* 3,4-Dihydroxymandelate <=> 3-Methoxy-4-hydroxymandelate. S-Adenosyl-L-methionine + 3,4-Dihydroxymandelate <=> S-Adenosyl-L-homocysteine + 3-Methoxy-4-hydroxymandelate (R04887, EC 2.1.1.6). Catalysed by catechol O-methyltransferase: TOMT, COMT.
* 3,4-Dihydroxymandelaldehyde <=> 3,4-Dihydroxymandelate. 3,4-Dihydroxymandelaldehyde + NADP+ + H2O <=> 3,4-Dihydroxymandelate + NADPH + H+ (R04883, EC 1.2.1.5). Catalysed by aldehyde dehydrogenase (NAD(P)+): ALDH3A1, 508879, ALDH3B1.
* L-Noradrenaline => L-Normetanephrine. S-Adenosyl-L-methionine + L-Noradrenaline <=> S-Adenosyl-L-homocysteine + L-Normetanephrine (R02534, EC 2.1.1.6). Catalysed by catechol O-methyltransferase: TOMT, COMT.
* L-Normetanephrine => 3-Methoxy-4-hydroxyphenylglycolaldehyde. L-Normetanephrine + H2O + Oxygen <=> 3-Methoxy-4-hydroxyphenylglycolaldehyde + Ammonia + Hydrogen peroxide (R04893, EC 1.4.3.4). Catalysed by monoamine oxidase: MAOA, MAOB.
* 3-Methoxy-4-hydroxyphenylglycolaldehyde => 3-Methoxy-4-hydroxymandelate. 3-Methoxy-4-hydroxyphenylglycolaldehyde + NAD+ + H2O <=> 3-Methoxy-4-hydroxymandelate + NADH + H+ (R04891, EC 1.2.1.5). Catalysed by aldehyde dehydrogenase (NAD(P)+): ALDH3A1, 508879, ALDH3B1.
* 3-Methoxy-4-hydroxyphenylglycolaldehyde => 3-Methoxy-4-hydroxymandelate. 3-Methoxy-4-hydroxyphenylglycolaldehyde + NADP+ + H2O <=> 3-Methoxy-4-hydroxymandelate + NADPH + H+ (R04892, EC 1.2.1.5). Catalysed by aldehyde dehydrogenase (NAD(P)+): ALDH3A1, 508879, ALDH3B1.
* L-Adrenaline => 3,4-Dihydroxymandelaldehyde. L-Adrenaline + H2O + Oxygen <=> 3,4-Dihydroxymandelaldehyde + Methylamine + Hydrogen peroxide (R02919, EC 1.4.3.4). Catalysed by monoamine oxidase: MAOA, MAOB.
* L-Adrenaline => L-Metanephrine. S-Adenosyl-L-methionine + L-Adrenaline <=> S-Adenosyl-L-homocysteine + L-Metanephrine (R02920, EC 2.1.1.6). Catalysed by catechol O-methyltransferase: TOMT, COMT.
* L-Metanephrine => 3-Methoxy-4-hydroxyphenylglycolaldehyde. L-Metanephrine + H2O + Oxygen <=> 3-Methoxy-4-hydroxyphenylglycolaldehyde + Hydrogen peroxide + Methylamine (R04894, EC 1.4.3.4). Catalysed by monoamine oxidase: MAOA, MAOB.
* 3,4-Dihydroxyphenylethyleneglycol <=> 3,4-Dihydroxymandelaldehyde. 3,4-Dihydroxyphenylethyleneglycol + NAD+ <=> 3,4-Dihydroxymandelaldehyde + NADH + H+ (R04880, EC 1.1.1.1). Catalysed by S-(hydroxymethyl)glutathione dehydrogenase / alcohol dehydrogenase: ADH5 (505515); alcohol dehydrogenase 1/7: ADH1C (509744), ADH7 (534808); alcohol dehydrogenase 6: ADH6 (510551); alcohol dehydrogenase 4: ADH4 (520508).
* 3,4-Dihydroxyphenylethyleneglycol => 3-Methoxy-4-hydroxyphenylethyleneglycol. S-Adenosyl-L-methionine + 3,4-Dihydroxyphenylethyleneglycol <=> S-Adenosyl-L-homocysteine + 3-Methoxy-4-hydroxyphenylethyleneglycol (R04881, EC 2.1.1.6). Catalysed by catechol O-methyltransferase: TOMT, COMT.

[Compounds on the reference map, across all species]
Pyruvate; Succinate; L-Tyrosine; Fumarate; Phenol; Acetoacetate; Succinate semialdehyde; 3,4-Dihydroxy-L-phenylalanine; Tyramine; Hydroquinone; Homogentisate; L-Noradrenaline; 2,5-Dihydroxybenzoate; 4-Hydroxyphenylacetate; L-Adrenaline; 4-Coumarate; Dopaquinone; 4-Maleylacetoacetate; 3,5-Diiodo-L-tyrosine; 4-Fumarylacetoacetate; 3,4-Dihydroxyphenylacetate; 3-(4-Hydroxyphenyl)pyruvate; Maleic acid; L-Dopachrome; Thyroxine; Rosmarinate; Maleylpyruvate; N-Methyltyramine; Triiodothyronine; 3-Fumarylpyruvate; 3-Iodo-L-tyrosine; 2-Oxohept-3-enedioate; 4-Chlorophenylacetate; Dopamine; 4-Hydroxyphenylacetaldehyde; (R)-3-(4-Hydroxyphenyl)lactate; 3,4-Dihydroxyphenylacetaldehyde; 3-(3,4-Dihydroxyphenyl)pyruvate; 5-Carboxy-2-oxohept-3-enedioate; 5,6-Dihydroxyindole-2-carboxylate; 5-Carboxymethyl-2-hydroxymuconate; 3-Amino-3-(4-hydroxyphenyl)propanoate; 2-Hydroxy-5-carboxymethylmuconate semialdehyde; 4-(L-Alanin-3-yl)-2-hydroxy-cis,cis-muconate 6-semialdehyde; 5-(L-Alanin-3-yl)-2-hydroxy-cis,cis-muconate 6-semialdehyde; 4-Hydroxyphenylacetyl-CoA; 2-Hydroxy-3-(4-hydroxyphenyl)propenoate; 3,4-Dihydroxyphenylethyleneglycol; 3,4-Dihydroxymandelaldehyde; 5,6-Dihydroxyindole; Indole-5,6-quinone; 3,4-Dihydroxymandelate; 3-Methoxy-4-hydroxyphenylacetaldehyde; Homovanillate; 3-Methoxy-4-hydroxyphenylglycolaldehyde; 3-Methoxy-4-hydroxymandelate; Gentisate aldehyde; 3-Methoxytyramine; L-Metanephrine; L-Normetanephrine; 3-Hydroxyphenylacetate; 3-Methoxy-4-hydroxyphenylethyleneglycol; 4-Hydroxyphenylacetylglutamic acid; p-Hydroxyphenylacetylglycine; 2-Hydroxyhepta-2,4-dienedioate; 2-Carboxy-2,3-dihydro-5,6-dihydroxyindole; 4-Hydroxyphenylethanol; Salidroside; Stizolobate; Stizolobinate; Hordenine; 2,4-Dihydroxyhept-2-enedioate; 3,4-Dihydroxyphenylpropanoate; Cysteinyldopa; Phaeomelanin; Eumelanin; 5,6-Indolequinone-2-carboxylic acid; (R)-3-(3,4-Dihydroxyphenyl)lactate; Atromentin

This pathway is Tyrosine metabolism - Bos taurus (cow).
KEGG pathway bta00350
Class: Metabolism > Amino acid metabolism

[Modules complete in this genome]
* Thyroid hormone biosynthesis, tyrosine => triiodothyronine/thyroxine (M00043)
* Catecholamine biosynthesis, tyrosine => dopamine => noradrenaline => adrenaline (M00042)
* Tyrosine degradation, tyrosine => homogentisate (M00044)

[Related pathways]
* Citrate cycle (TCA cycle); Phenylalanine metabolism; Phenylalanine, tyrosine and tryptophan biosynthesis; Pyruvate metabolism; Butanoate metabolism

[References]
* Prieto MA et al. Molecular characterization of the 4-hydroxyphenylacetate catabolic pathway of Escherichia coli W: engineering a mobile aromatic degradative cluster. J Bacteriol 178:111-20 (1996) PMID:8550403
* Sparnins VL and Dagley S. Alternative routes of aromatic catabolism in Pseudomonas acidovorans and Pseudomonas putida: gallic acid as a substrate and inhibitor of dioxygenases. J Bacteriol 124:1374-81 (1975) PMID:1194238
* Ito S and Wakamatsu K. Chemistry of mixed melanogenesis--pivotal roles of dopaquinone. Photochem Photobiol 84:582-92 (2008) doi:10.1111/j.1751-1097.2007.00238.x
* Olivares C et al. The 5,6-dihydroxyindole-2-carboxylic acid (DHICA) oxidase activity of human tyrosinase. Biochem J 354:131-9 (2001) doi:10.1042/bj3540131
